L-threonine biosynthesis in Hydrogenoanaerobacterium saccharovorans

Class: Amino-acid biosynthesis. Proteins placed by automatic annotation (unreviewed entries).

Sub-pathway: L-threonine from L-aspartate
Step 1 of 5: aspartate kinase (EC 2.7.2.4). Genes: SAMN05216180_1261 (A0A1H8AF34)
  L-aspartate + ATP = 4-phospho-L-aspartate + ADP [RHEA:23776]
Step 3 of 5: homoserine dehydrogenase (EC 1.1.1.3). Genes: SAMN05216180_1263 (A0A1H8ACI5)
  L-homoserine + NADP(+) = L-aspartate 4-semialdehyde + NADPH + H(+) [RHEA:15761]
Step 4 of 5: homoserine kinase (EC 2.7.1.39). Genes: thrB (SAMN05216180_1262, A0A1H8AD46)
  L-homoserine + ATP = O-phospho-L-homoserine + ADP + H(+) [RHEA:13985]
Step 5 of 5: threonine synthase (EC 4.2.3.1). Genes: SAMN05216180_0458 (A0A1H7Z8H2)
  O-phospho-L-homoserine + H2O = L-threonine + phosphate [RHEA:10840]
